Pathway: Glycerolipid metabolism - Nicrophorus vespilloides (burying beetle)
KEGG pathway nvl00561
Organism: Nicrophorus vespilloides (burying beetle) (Eukaryotes > Animals > Insects > Coleoptera)
Projected from a reference pathway through KEGG orthologs, so not all of it need apply to this organism.
Class: Metabolism > Lipid metabolism

Triacylglycerol biosynthesis (module M00089, complete in this genome):
Step 1: sn-Glycerol 3-phosphate => 1-Acyl-sn-glycerol 3-phosphate. sn-Glycerol 3-phosphate + Acyl-CoA <=> 1-Acyl-sn-glycerol 3-phosphate + CoA (R00851, EC 2.3.1.15). Catalysed by glycerol-3-phosphate O-acyltransferase 1/2: mino (108563926); glycerol-3-phosphate O-acyltransferase 3/4: Gpat4 (108563906).
Step 2: 1-Acyl-sn-glycerol 3-phosphate => Phosphatidate. Phosphatidate + CoA <=> 1-Acyl-sn-glycerol 3-phosphate + Acyl-CoA (R02241, EC 2.3.1.51). Catalysed by lysophosphatidate acyltransferase: 108557167, Agpat1 (108566451); lysocardiolipin and lysophospholipid acyltransferase: 108557271; lysophospholipid acyltransferase 1/2: oys (108559878); lysophosphatidic acid acyltransferase / lysophosphatidylinositol acyltransferase: Agpat4 (108562987), 108568200.
Step 3: Phosphatidate => 1,2-Diacyl-sn-glycerol. Phosphatidate + H2O <=> 1,2-Diacyl-sn-glycerol + Orthophosphate (R02239, EC 3.1.3.4). Catalysed by phospholipid phosphatase: 108557952, 108562872, 108565551; phosphatidate phosphatase LPIN: Lpin (108559536); diacylglycerol diphosphate phosphatase / phosphatidate phosphatase: 108565280.
Step 4: 1,2-Diacyl-sn-glycerol => Triacylglycerol. Triacylglycerol + CoA <=> 1,2-Diacyl-sn-glycerol + Acyl-CoA (R02251, EC 2.3.1.20). Catalysed by diacylglycerol O-acyltransferase 1: mdy (108568180).

Acylglycerol degradation (module M00098, complete in this genome):
Step 1: Triacylglycerol => 1,2-Diacyl-sn-glycerol. Triacylglycerol + H2O <=> 1,2-Diacyl-sn-glycerol + Fatty acid (R02250, EC 3.1.1.3). Catalysed by pancreatic triacylglycerol lipase: 108563985, 108565253, 108567986; gastric triacylglycerol lipase: 108558220, 108562040; patatin-like phospholipase domain-containing protein 2: 108562167.
Step 2: 1,2-Diacyl-sn-glycerol => 1-Acylglycerol. 1,2-Diacyl-sn-glycerol + H2O <=> 1-Acylglycerol + Fatty acid (R02687, EC 3.1.1.3). Catalysed by pancreatic triacylglycerol lipase: 108563985, 108565253, 108567986; gastric triacylglycerol lipase: 108558220, 108562040; patatin-like phospholipase domain-containing protein 2: 108562167.
Step 3: 1-Acylglycerol => Glycerol. 1-Acylglycerol + H2O <=> Glycerol + Fatty acid (R01351, EC 3.1.1.23). Catalysed by abhydrolase domain-containing protein 16A: 108565501.

Further reactions:
* Glycerol => sn-Glycerol 3-phosphate. ATP + Glycerol <=> ADP + sn-Glycerol 3-phosphate (R00847, EC 2.7.1.30). Catalysed by glycerol kinase: 108557070, Gk1 (108559088), 108569007.
* 1-Acylglycerol => 1-Acyl-sn-glycerol 3-phosphate. ATP + 1-Acylglycerol <=> ADP + 1-Acyl-sn-glycerol 3-phosphate (R02757, EC 2.7.1.94). Catalysed by acylglycerol kinase: Mulk (108565149).
* 1-Acylglycerol => 1,2-Diacyl-sn-glycerol. Acyl-CoA + 1-Acylglycerol <=> CoA + 1,2-Diacyl-sn-glycerol (R03755, EC 2.3.1.22). Catalysed by 2-acylglycerol O-acyltransferase 2: 108567395; DGAT1/2-independent enzyme synthesizing storage lipids: 108561001.
* 1,2-Diacyl-sn-glycerol => Phosphatidate. ATP + 1,2-Diacyl-sn-glycerol <=> ADP + Phosphatidate (R02240, EC 2.7.1.107). Catalysed by diacylglycerol kinase (ATP): 108558062, Dgkepsilon (108558959), Dgk (108561012), rdgA (108567365), 108568224.
* 1-Acylglycerol => 1,2-Diacyl-sn-glycerol. 2,3-Dehydroacyl-CoA + 1-Acylglycerol <=> CoA + 1,2-Diacyl-sn-glycerol (R03756, EC 2.3.1.22). Catalysed by 2-acylglycerol O-acyltransferase 2: 108567395; DGAT1/2-independent enzyme synthesizing storage lipids: 108561001.
* Glycerol <=> D-Glyceraldehyde. Glycerol + NAD+ <=> D-Glyceraldehyde + NADH + H+ (R01036, EC 1.1.1.21). Catalysed by aldehyde reductase: 108569056.
* D-Glyceraldehyde <=> D-Glycerate. D-Glyceraldehyde + NAD+ + H2O <=> D-Glycerate + NADH + H+ (R01752, EC 1.2.1.3). Catalysed by aldehyde dehydrogenase (NAD+): 108566612, 108566979, 108569720; aldehyde dehydrogenase family 7 member A1: Aldh7A1 (108564650).
* D-Glycerate => 2-Phospho-D-glycerate. D-Glycerate + ATP <=> 2-Phospho-D-glycerate + ADP (R08572, EC 2.7.1.165). Catalysed by glycerate 2-kinase: 108565465.
* Glycerol <=> D-Glyceraldehyde. Glycerol + NADP+ <=> D-Glyceraldehyde + NADPH + H+ (R01041, EC 1.1.1.2, 1.1.1.21). Catalysed by alcohol dehydrogenase (NADP+): 108565711, 108566135, 108567875; aldehyde reductase: 108569056.

Modules complete in this genome:
* Acylglycerol degradation (M00098)
* Triacylglycerol biosynthesis (M00089)
